Pathway: Prodigiosin biosynthesis - Sandaracinus amylolyticus
KEGG pathway samy00333
Organism: Sandaracinus amylolyticus (Prokaryotes > Bacteria > Myxococcota > Sandaracinus)
The steps and any description are KEGG's general ones. This genome's genes are matched to them by orthology.
Class: Metabolism > Biosynthesis of other secondary metabolites

[Reactions]
  L-Proline => L-Prolyl-[pcp]. L-Proline + Peptidyl-carrier protein + ATP <=> L-Prolyl-[pcp] + AMP + Diphosphate (R06746, EC 6.2.1.53). Catalysed by L-proline---[L-prolyl-carrier protein] ligase: DB32_001325.
  L-Prolyl-[pcp] => Pyrrole-2-carbonyl-[pcp]. L-Prolyl-[pcp] + 2 Electron-transferring flavoprotein <=> Pyrrole-2-carbonyl-[pcp] + 2 Reduced electron-transferring flavoprotein (R06747, EC 1.3.8.14). Catalysed by L-prolyl-PCP dehydrogenase: DB32_001324.
  Malonyl-CoA => Dodecanoyl-[acyl-carrier protein]. Malonyl-CoA + Acetyl-CoA <=> Dodecanoyl-[acyl-carrier protein] (R11671). Catalysed by 3-oxoacyl-[acyl-carrier protein] reductase: DB32_000949, DB32_001412, DB32_001928, DB32_002239, DB32_002969, DB32_003887; [acyl-carrier-protein] S-malonyltransferase: DB32_001415, DB32_002924.
